L-proline degradation into L-glutamate in Neurospora crassa OR74A

Class: Amino-acid degradation. Proteins placed by automatic annotation (unreviewed entries).

Sub-pathway: L-glutamate from L-proline
Step 2 of 2: L-glutamate gamma-semialdehyde dehydrogenase (EC 1.2.1.88). Genes: NCU03076 (Q7SDT4)
  L-glutamate 5-semialdehyde + NAD(+) + H2O = L-glutamate + NADH + 2 H(+) [RHEA:30235]
